Isopentenyl diphosphate biosynthesis via mevalonate pathway in Nadsonia fulvescens var. elongata DSM 6958

Class: Isoprenoid biosynthesis. Proteins placed by automatic annotation (unreviewed entries).

Sub-pathway: isopentenyl diphosphate from (R)-mevalonate
Step 1 of 3: mevalonate kinase (EC 2.7.1.36). Genes: NADFUDRAFT_45732 (A0A1E3PMY2)
  (R)-mevalonate + ATP = (R)-5-phosphomevalonate + ADP + H(+) [RHEA:17065]
Step 2 of 3: phosphomevalonate kinase (EC 2.7.4.2). Genes: NADFUDRAFT_53135 (A0A1E3PDI8)
  (R)-5-phosphomevalonate + ATP = (R)-5-diphosphomevalonate + ADP [RHEA:16341]
Step 3 of 3: diphosphomevalonate decarboxylase (EC 4.1.1.33). Genes: NADFUDRAFT_44460 (A0A1E3PQY6)
  (R)-5-diphosphomevalonate + ATP = isopentenyl diphosphate + ADP + CO2 + phosphate [RHEA:23732]
